A KEGG organism pathway
Organism: Brevibacterium linens BS258 (Prokaryotes > Bacteria > Actinomycetota > Brevibacterium)
Genes are placed on KEGG's reference pathway by orthology. The organism may not use every step.

Reaction sequence 1 (genes listed for only part of it)
(1) AMP => IMP. Reaction R00181. No gene is listed for this step.
(2) IMP => Inosine. IMP + H2O <=> Inosine + Orthophosphate (R01126, EC 3.1.3.5). Catalysed by 5'-nucleotidase: A2T55_13315; 5'-nucleotidase: A2T55_05150.
(3) From the substrate of step 1: AMP => Adenosine. AMP + H2O <=> Adenosine + Orthophosphate (R00183, EC 3.1.3.5). Catalysed by 5'-nucleotidase: A2T55_13315; 5'-nucleotidase: A2T55_05150.
(4) Adenosine => Inosine. Adenosine + H2O <=> Inosine + Ammonia (R01560, EC 3.5.4.4). Catalysed by adenosine deaminase: A2T55_12745; purine-nucleoside/S-methyl-5'-thioadenosine phosphorylase / adenosine deaminase: A2T55_10615.
(5) Inosine <=> Hypoxanthine. Inosine + Orthophosphate <=> Hypoxanthine + alpha-D-Ribose 1-phosphate (R01863, EC 2.4.2.1). Catalysed by purine-nucleoside phosphorylase: A2T55_13015; purine-nucleoside/S-methyl-5'-thioadenosine phosphorylase / adenosine deaminase: A2T55_10615.
(6) Hypoxanthine => Xanthine. Hypoxanthine + NAD+ + H2O <=> Xanthine + NADH + H+ (R01768, EC 1.17.1.4). Catalysed by xanthine dehydrogenase YagR molybdenum-binding subunit: A2T55_13960; xanthine dehydrogenase YagS FAD-binding subunit: A2T55_13955; xanthine dehydrogenase small subunit: A2T55_04425; xanthine dehydrogenase large subunit: A2T55_04430; xanthine dehydrogenase YagT iron-sulfur-binding subunit: A2T55_13950.
(7) Xanthine => Urate. Xanthine + NAD+ + H2O <=> Urate + NADH + H+ (R02103, EC 1.17.1.4). Catalysed by xanthine dehydrogenase YagR molybdenum-binding subunit: A2T55_13960; xanthine dehydrogenase YagS FAD-binding subunit: A2T55_13955; xanthine dehydrogenase small subunit: A2T55_04425; xanthine dehydrogenase large subunit: A2T55_04430; xanthine dehydrogenase YagT iron-sulfur-binding subunit: A2T55_13950.

Reaction sequence 2
(1) IMP => Xanthosine 5'-phosphate. IMP + NAD+ + H2O <=> Xanthosine 5'-phosphate + NADH + H+ (R01130, EC 1.1.1.205). Catalysed by IMP dehydrogenase: A2T55_13370, A2T55_13500.
(2) Xanthosine 5'-phosphate => GMP. ATP + Xanthosine 5'-phosphate + Ammonia <=> AMP + Diphosphate + GMP (R01230, EC 6.3.5.2). Catalysed by GMP synthase (glutamine-hydrolysing): A2T55_01110, guaA (A2T55_13355), A2T55_15075. Alternatively: ATP + Xanthosine 5'-phosphate + L-Glutamine + H2O <=> AMP + Diphosphate + GMP + L-Glutamate (R01231, EC 6.3.5.2). Catalysed by GMP synthase (glutamine-hydrolysing): A2T55_01110, guaA, A2T55_15075.
(3) GMP <=> GDP. ATP + GMP <=> ADP + GDP (R00332, EC 2.7.4.8). Catalysed by guanylate kinase: A2T55_09895.
(4) GDP <=> GTP. ATP + GDP <=> ADP + GTP (R00330, EC 2.7.4.6). Catalysed by nucleoside-diphosphate kinase: A2T55_08430.

Reaction sequence 3
(1) IMP => N6-(1,2-Dicarboxyethyl)-AMP. GTP + IMP + L-Aspartate <=> GDP + Orthophosphate + N6-(1,2-Dicarboxyethyl)-AMP (R01135, EC 6.3.4.4). Catalysed by adenylosuccinate synthase: A2T55_03385.
(2) N6-(1,2-Dicarboxyethyl)-AMP => AMP. N6-(1,2-Dicarboxyethyl)-AMP <=> Fumarate + AMP (R01083, EC 4.3.2.2). Catalysed by adenylosuccinate lyase: A2T55_16995.
(3) AMP <=> ADP. ATP + AMP <=> 2 ADP (R00127, EC 2.7.4.3). Catalysed by adenylate kinase: A2T55_06025.
(4) ADP <=> ATP. ATP + NDP <=> ADP + Nucleoside triphosphate (R00331, EC 2.7.4.6). Catalysed by nucleoside-diphosphate kinase: A2T55_08430.

Reaction sequence 4
(1) ADP => dADP. dADP + Thioredoxin disulfide + H2O <=> Thioredoxin + ADP (R02017, EC 1.17.4.1). Catalysed by ribonucleoside-diphosphate reductase alpha chain: A2T55_12800; ribonucleoside-diphosphate reductase beta chain: A2T55_12795.
(2) dADP <=> dATP. ATP + dADP <=> ADP + dATP (R01137, EC 2.7.4.6). Catalysed by nucleoside-diphosphate kinase: A2T55_08430.
(3) New starting compound: GDP => dGDP. dGDP + Thioredoxin disulfide + H2O <=> GDP + Thioredoxin (R02019, EC 1.17.4.1). Catalysed by ribonucleoside-diphosphate reductase alpha chain: A2T55_12800; ribonucleoside-diphosphate reductase beta chain: A2T55_12795.
(4) dGDP <=> dGTP. ATP + dGDP <=> ADP + dGTP (R01857, EC 2.7.4.6). Catalysed by nucleoside-diphosphate kinase: A2T55_08430.
(5) New starting compound: CDP => dCDP. dCDP + Thioredoxin disulfide + H2O <=> Thioredoxin + CDP (R02024, EC 1.17.4.1). Catalysed by ribonucleoside-diphosphate reductase alpha chain: A2T55_12800; ribonucleoside-diphosphate reductase beta chain: A2T55_12795.
(6) dCDP => dCTP. ATP + dCDP <=> ADP + dCTP (R02326, EC 2.7.4.6). Catalysed by nucleoside-diphosphate kinase: A2T55_08430.
(7) New starting compound: UDP => dUDP. dUDP + Thioredoxin disulfide + H2O <=> Thioredoxin + UDP (R02018, EC 1.17.4.1). Catalysed by ribonucleoside-diphosphate reductase alpha chain: A2T55_12800; ribonucleoside-diphosphate reductase beta chain: A2T55_12795.
(8) dUDP => dUTP. ATP + dUDP <=> ADP + dUTP (R02331, EC 2.7.4.6). Catalysed by nucleoside-diphosphate kinase: A2T55_08430.

Reaction sequence 5
(1) GMP => Guanosine. GMP + H2O <=> Guanosine + Orthophosphate (R01227, EC 3.1.3.5). Catalysed by 5'-nucleotidase: A2T55_13315; 5'-nucleotidase: A2T55_05150.
(2) Guanosine <=> Guanine. Guanosine + Orthophosphate <=> Guanine + alpha-D-Ribose 1-phosphate (R02147, EC 2.4.2.1). Catalysed by purine-nucleoside phosphorylase: A2T55_13015; purine-nucleoside/S-methyl-5'-thioadenosine phosphorylase / adenosine deaminase: A2T55_10615.
(3) Guanine => Xanthine. Guanine + H2O <=> Xanthine + Ammonia (R01676, EC 3.5.4.3). Catalysed by guanine deaminase: A2T55_04440.
(4) Xanthine => Urate. Reaction R02103 (A2T55_13960, A2T55_13955, A2T55_04425, A2T55_04430, A2T55_13950), as in step 7 of reaction sequence 1.

Reaction sequence 6 (genes listed for only part of it)
(1) 5-Phospho-alpha-D-ribose 1-diphosphate + L-Glutamine => 5-Phosphoribosylamine. 5-Phosphoribosylamine + Diphosphate + L-Glutamate <=> L-Glutamine + 5-Phospho-alpha-D-ribose 1-diphosphate + H2O (R01072, EC 2.4.2.14). Catalysed by amidophosphoribosyltransferase: A2T55_03715.
(2) 5-Phosphoribosylamine => 5'-Phosphoribosylglycinamide. ATP + 5-Phosphoribosylamine + Glycine <=> ADP + Orthophosphate + 5'-Phosphoribosylglycinamide (R04144, EC 6.3.4.13). Catalysed by phosphoribosylamine---glycine ligase: A2T55_03680.
(3) 5'-Phosphoribosylglycinamide => 5'-Phosphoribosyl-N-formylglycinamide. 10-Formyltetrahydrofolate + 5'-Phosphoribosylglycinamide <=> Tetrahydrofolate + 5'-Phosphoribosyl-N-formylglycinamide (R04325, EC 2.1.2.2). Catalysed by phosphoribosylglycinamide formyltransferase 1: A2T55_06290.
(4) 5'-Phosphoribosyl-N-formylglycinamide => 2-(Formamido)-N1-(5'-phosphoribosyl)acetamidine. ATP + 5'-Phosphoribosyl-N-formylglycinamide + L-Glutamine + H2O <=> ADP + Orthophosphate + 2-(Formamido)-N1-(5'-phosphoribosyl)acetamidine + L-Glutamate (R04463, EC 6.3.5.3). Catalysed by phosphoribosylformylglycinamidine synthase subunit PurS: A2T55_03645; phosphoribosylformylglycinamidine synthase subunit PurQ / glutaminase: A2T55_03640; phosphoribosylformylglycinamidine synthase subunit PurL: A2T55_03545.
(5) 2-(Formamido)-N1-(5'-phosphoribosyl)acetamidine => Aminoimidazole ribotide. ATP + 2-(Formamido)-N1-(5'-phosphoribosyl)acetamidine <=> ADP + Orthophosphate + Aminoimidazole ribotide (R04208, EC 6.3.3.1). Catalysed by phosphoribosylformylglycinamidine cyclo-ligase: A2T55_03720.
(6) Aminoimidazole ribotide => 5-Carboxyamino-1-(5-phospho-D-ribosyl)imidazole. ATP + Aminoimidazole ribotide + HCO3- <=> ADP + Orthophosphate + 5-Carboxyamino-1-(5-phospho-D-ribosyl)imidazole (R07404, EC 6.3.4.18). Catalysed by 5-(carboxyamino)imidazole ribonucleotide synthase: A2T55_07035.
(7) 5-Carboxyamino-1-(5-phospho-D-ribosyl)imidazole <=> 1-(5-Phospho-D-ribosyl)-5-amino-4-imidazolecarboxylate (R07405, EC 5.4.99.18). Catalysed by 5-(carboxyamino)imidazole ribonucleotide mutase: A2T55_07040.
(8) 1-(5-Phospho-D-ribosyl)-5-amino-4-imidazolecarboxylate <=> 1-(5'-Phosphoribosyl)-5-amino-4-(N-succinocarboxamide)-imidazole. Reaction R04591. No gene is listed for this step.
(9) 1-(5'-Phosphoribosyl)-5-amino-4-(N-succinocarboxamide)-imidazole <=> 1-(5'-Phosphoribosyl)-5-amino-4-imidazolecarboxamide. 1-(5'-Phosphoribosyl)-5-amino-4-(N-succinocarboxamide)-imidazole <=> Fumarate + 1-(5'-Phosphoribosyl)-5-amino-4-imidazolecarboxamide (R04559, EC 4.3.2.2). Catalysed by adenylosuccinate lyase: A2T55_16995.
(10) 1-(5'-Phosphoribosyl)-5-amino-4-imidazolecarboxamide => 1-(5'-Phosphoribosyl)-5-formamido-4-imidazolecarboxamide. 10-Formyltetrahydrofolate + 1-(5'-Phosphoribosyl)-5-amino-4-imidazolecarboxamide <=> Tetrahydrofolate + 1-(5'-Phosphoribosyl)-5-formamido-4-imidazolecarboxamide (R04560, EC 2.1.2.3). Catalysed by phosphoribosylaminoimidazolecarboxamide formyltransferase / IMP cyclohydrolase: purH (A2T55_06295).
(11) 1-(5'-Phosphoribosyl)-5-formamido-4-imidazolecarboxamide <=> IMP. IMP + H2O <=> 1-(5'-Phosphoribosyl)-5-formamido-4-imidazolecarboxamide (R01127, EC 3.5.4.10). Catalysed by phosphoribosylaminoimidazolecarboxamide formyltransferase / IMP cyclohydrolase: purH.

Reaction sequence 7 (genes listed for only part of it)
(1) Xanthine => Urate. Reaction R02103 (A2T55_13960, A2T55_13955, A2T55_04425, A2T55_04430, A2T55_13950), as in step 7 of reaction sequence 1.
(2) Urate => 5-Hydroxyisourate. Urate + Oxygen + H2O <=> 5-Hydroxyisourate + Hydrogen peroxide (R02106, EC 1.7.3.3). Catalysed by urate oxidase: A2T55_04520.
(3) 5-Hydroxyisourate => 5-Hydroxy-2-oxo-4-ureido-2,5-dihydro-1H-imidazole-5-carboxylate. 5-Hydroxyisourate + H2O <=> 5-Hydroxy-2-oxo-4-ureido-2,5-dihydro-1H-imidazole-5-carboxylate (R06601, EC 3.5.2.17). Catalysed by 5-hydroxyisourate hydrolase: A2T55_04515.
(4) 5-Hydroxy-2-oxo-4-ureido-2,5-dihydro-1H-imidazole-5-carboxylate => (S)-Allantoin. 5-Hydroxy-2-oxo-4-ureido-2,5-dihydro-1H-imidazole-5-carboxylate <=> (S)-Allantoin + CO2 (R06604, EC 4.1.1.97). Catalysed by 2-oxo-4-hydroxy-4-carboxy-5-ureidoimidazoline decarboxylase: A2T55_04510.
(5) (S)-Allantoin <=> Allantoate. (S)-Allantoin + H2O <=> Allantoate (R02425, EC 3.5.2.5). Catalysed by allantoinase: A2T55_04460.
(6) Allantoate <=> Urea. Reaction R02422. No gene is listed for this step.

Further reactions
- D-Ribose 5-phosphate => 5-Phospho-alpha-D-ribose 1-diphosphate. ATP + D-Ribose 5-phosphate <=> AMP + 5-Phospho-alpha-D-ribose 1-diphosphate (R01049, EC 2.7.6.1). Catalysed by ribose-phosphate pyrophosphokinase: A2T55_06330.
- 1-(5'-Phosphoribosyl)-5-amino-4-imidazolecarboxamide <=> 5-Amino-4-imidazolecarboxyamide. 1-(5'-Phosphoribosyl)-5-amino-4-imidazolecarboxamide + Diphosphate <=> 5-Amino-4-imidazolecarboxyamide + 5-Phospho-alpha-D-ribose 1-diphosphate (R04378, EC 2.4.2.7). Catalysed by adenine phosphoribosyltransferase: A2T55_12260.
- Hypoxanthine => IMP. IMP + Diphosphate <=> Hypoxanthine + 5-Phospho-alpha-D-ribose 1-diphosphate (R01132, EC 2.4.2.8). Catalysed by hypoxanthine phosphoribosyltransferase: A2T55_05250.
- Adenine <=> Deoxyadenosine. Deoxyadenosine + Orthophosphate <=> Adenine + 2-Deoxy-D-ribose 1-phosphate (R02557, EC 2.4.2.1). Catalysed by purine-nucleoside phosphorylase: A2T55_13015.
- dAMP <=> dADP. ATP + dAMP <=> ADP + dADP (R01547, EC 2.7.4.3). Catalysed by adenylate kinase: A2T55_06025.
- dAMP <=> Deoxyadenosine. dAMP + H2O <=> Deoxyadenosine + Orthophosphate (R02088, EC 3.1.3.5). Catalysed by 5'-nucleotidase: A2T55_13315; 5'-nucleotidase: A2T55_05150.
- Deoxyadenosine => Deoxyinosine. Deoxyadenosine + H2O <=> Deoxyinosine + Ammonia (R02556, EC 3.5.4.4). Catalysed by adenosine deaminase: A2T55_12745.
- Deoxyinosine <=> Hypoxanthine. Deoxyinosine + Orthophosphate <=> Hypoxanthine + 2-Deoxy-D-ribose 1-phosphate (R02748, EC 2.4.2.1). Catalysed by purine-nucleoside phosphorylase: A2T55_13015.
- AMP <=> Adenine. AMP + Diphosphate <=> Adenine + 5-Phospho-alpha-D-ribose 1-diphosphate (R00190, EC 2.4.2.7). Catalysed by adenine phosphoribosyltransferase: A2T55_12260.
- Inosine => Hypoxanthine. Inosine + H2O <=> Hypoxanthine + D-Ribose (R01770, EC 3.2.2.1). Catalysed by purine nucleosidase: A2T55_07455.
- Adenosine => Adenine. Adenosine + H2O <=> Adenine + D-Ribose (R01245, EC 3.2.2.1). Catalysed by purine nucleosidase: A2T55_07455.
- Adenosine <=> Adenine. Adenosine + Orthophosphate <=> Adenine + alpha-D-Ribose 1-phosphate (R01561, EC 2.4.2.1). Catalysed by purine-nucleoside phosphorylase: A2T55_13015; purine-nucleoside/S-methyl-5'-thioadenosine phosphorylase / adenosine deaminase: A2T55_10615.
- Xanthine => Xanthosine 5'-phosphate. Xanthosine 5'-phosphate + Diphosphate <=> Xanthine + 5-Phospho-alpha-D-ribose 1-diphosphate (R02142, EC 2.4.2.8). Catalysed by hypoxanthine phosphoribosyltransferase: A2T55_05250.
- Xanthosine 5'-phosphate => Xanthosine. Xanthosine 5'-phosphate + H2O <=> Xanthosine + Orthophosphate (R02719, EC 3.1.3.5). Catalysed by 5'-nucleotidase: A2T55_13315; 5'-nucleotidase: A2T55_05150.
- Xanthosine => Xanthine. Xanthosine + H2O <=> Xanthine + D-Ribose (R02143, EC 3.2.2.1). Catalysed by purine nucleosidase: A2T55_07455.
- Xanthosine <=> Xanthine. Xanthosine + Orthophosphate <=> Xanthine + alpha-D-Ribose 1-phosphate (R02297, EC 2.4.2.1). Catalysed by purine-nucleoside phosphorylase: A2T55_13015.
- (S)-Allantoin <=> (R)(-)-Allantoin (R03925, EC 5.1.99.3). Catalysed by allantoin racemase: A2T55_06960.
- (S)-Ureidoglycine => (S)-Ureidoglycolate. (S)-Ureidoglycine + H2O <=> (S)-Ureidoglycolate + Ammonia (R05554, EC 3.5.3.26). Catalysed by (S)-ureidoglycine aminohydrolase: A2T55_04545.
- Urea => HCO3- + Ammonia. Urea + 2 H2O <=> HCO3- + 2 Ammonia (R13420, EC 3.5.1.5). Catalysed by urease subunit alpha: ureC (A2T55_02615); urease subunit beta: A2T55_02610; urease subunit gamma: A2T55_02605.
- ADP => P1,P4-Bis(5'-adenosyl)tetraphosphate. ADP + ATP <=> Orthophosphate + P1,P4-Bis(5'-adenosyl)tetraphosphate (R00126, EC 2.7.7.53). Catalysed by ATP adenylyltransferase: A2T55_10080.
- ATP => 3',5'-Cyclic AMP. ATP <=> 3',5'-Cyclic AMP + Diphosphate (R00089, EC 4.6.1.1). Catalysed by adenylate cyclase: A2T55_07005.
- GMP => IMP. IMP + Ammonia + NADP+ <=> GMP + NADPH + H+ (R01134, EC 1.7.1.7). Catalysed by GMP reductase: A2T55_08095.
- Guanosine => Guanine. Guanosine + H2O <=> Guanine + D-Ribose (R01677, EC 3.2.2.1). Catalysed by purine nucleosidase: A2T55_07455.
- Guanine => GMP. GMP + Diphosphate <=> Guanine + 5-Phospho-alpha-D-ribose 1-diphosphate (R01229, EC 2.4.2.8). Catalysed by hypoxanthine phosphoribosyltransferase: A2T55_05250.
- dGTP => dGMP. dGTP + H2O <=> dGMP + Diphosphate (R01855, EC 3.6.1.-). Catalysed by XTP/dITP diphosphohydrolase: A2T55_06245.
- dGMP <=> Deoxyguanosine. dGMP + H2O <=> Deoxyguanosine + Orthophosphate (R01968, EC 3.1.3.5). Catalysed by 5'-nucleotidase: A2T55_13315; 5'-nucleotidase: A2T55_05150.
- dGMP <=> dGDP. ATP + dGMP <=> ADP + dGDP (R02090, EC 2.7.4.8). Catalysed by guanylate kinase: A2T55_09895.
- N6-Succino-2-amino-2'-deoxyadenylate => dZMP. N6-Succino-2-amino-2'-deoxyadenylate <=> dZMP + Fumarate (R12851, EC 4.3.2.2). Catalysed by adenylosuccinate lyase: A2T55_16995.
- dZMP => dZDP. dZMP + ATP <=> dZDP + ADP (R12852, EC 2.7.4.8). Catalysed by guanylate kinase: A2T55_09895.
- dZDP => dZTP. dZDP + ATP <=> dZTP + ADP (R12853, EC 2.7.4.6). Catalysed by nucleoside-diphosphate kinase: A2T55_08430.
- Deoxyguanosine <=> Guanine. Deoxyguanosine + Orthophosphate <=> Guanine + 2-Deoxy-D-ribose 1-phosphate (R01969, EC 2.4.2.1). Catalysed by purine-nucleoside phosphorylase: A2T55_13015.
- dGTP => Deoxyguanosine. dGTP + H2O <=> Deoxyguanosine + Triphosphate (R01856, EC 3.1.5.1). Catalysed by dGTPase: A2T55_10295, A2T55_13740.
- GTP => Guanosine 3'-diphosphate 5'-triphosphate. ATP + GTP <=> AMP + Guanosine 3'-diphosphate 5'-triphosphate (R00429, EC 2.7.6.5). Catalysed by GTP diphosphokinase / guanosine-3',5'-bis(diphosphate) 3'-diphosphatase: A2T55_10030; GTP pyrophosphokinase: A2T55_04220, A2T55_05670, A2T55_16490.
- Guanosine 3'-diphosphate 5'-triphosphate <=> Guanosine 3',5'-bis(diphosphate). Guanosine 3'-diphosphate 5'-triphosphate + H2O <=> Guanosine 3',5'-bis(diphosphate) + Orthophosphate (R03409, EC 3.6.1.11, 3.6.1.40). Catalysed by exopolyphosphatase / guanosine-5'-triphosphate,3'-diphosphate pyrophosphatase: A2T55_05440, A2T55_06395.
- Guanosine 3',5'-bis(diphosphate) <=> GDP. Guanosine 3',5'-bis(diphosphate) + H2O <=> GDP + Diphosphate (R00336, EC 3.1.7.2). Catalysed by GTP diphosphokinase / guanosine-3',5'-bis(diphosphate) 3'-diphosphatase: A2T55_10030.
- GTP => 3',5'-Cyclic GMP. GTP <=> 3',5'-Cyclic GMP + Diphosphate (R00434, EC 4.6.1.1). Catalysed by adenylate cyclase: A2T55_07005.
- IDP <=> ITP. ATP + IDP <=> ADP + ITP (R00722, EC 2.7.4.6). Catalysed by nucleoside-diphosphate kinase: A2T55_08430.
- ITP => IMP. ITP + H2O <=> IMP + Diphosphate (R00720, EC 3.6.1.66). Catalysed by XTP/dITP diphosphohydrolase: A2T55_06245.
- alpha-D-Ribose 1-phosphate <=> D-Ribose 5-phosphate (R01057, EC 5.4.2.2). Catalysed by phosphoglucomutase: A2T55_02900.
- XTP => Xanthosine 5'-phosphate. XTP + H2O <=> Xanthosine 5'-phosphate + Diphosphate (R02720, EC 3.6.1.66). Catalysed by XTP/dITP diphosphohydrolase: A2T55_06245.
- dIDP <=> dITP. ATP + dIDP <=> ADP + dITP (R03530, EC 2.7.4.6). Catalysed by nucleoside-diphosphate kinase: A2T55_08430.
- dITP => 2'-Deoxyinosine 5'-phosphate. dITP + H2O <=> 2'-Deoxyinosine 5'-phosphate + Diphosphate (R03531, EC 3.6.1.66). Catalysed by XTP/dITP diphosphohydrolase: A2T55_06245.
- 2',3'-Cyclic AMP => 3'-AMP. 2',3'-Cyclic AMP + H2O <=> 3'-AMP (R03537, EC 3.1.4.16). Catalysed by 2',3'-cyclic-nucleotide 2'-phosphodiesterase / 3'-nucleotidase: A2T55_07680.
- 3'-AMP => Adenosine. 3'-AMP + H2O <=> Adenosine + Orthophosphate (R01562, EC 3.1.3.6). Catalysed by 2',3'-cyclic-nucleotide 2'-phosphodiesterase / 3'-nucleotidase: A2T55_07680.
- 2',3'-Cyclic GMP => Guanosine 3'-phosphate. 2',3'-Cyclic GMP + H2O <=> Guanosine 3'-phosphate (R05135, EC 3.1.4.16). Catalysed by 2',3'-cyclic-nucleotide 2'-phosphodiesterase / 3'-nucleotidase: A2T55_07680.
- Guanosine 3'-phosphate => Guanosine. Guanosine 3'-phosphate + H2O <=> Guanosine + Orthophosphate (R02148, EC 3.1.3.6). Catalysed by 2',3'-cyclic-nucleotide 2'-phosphodiesterase / 3'-nucleotidase: A2T55_07680.
- Adenylyl sulfate => P1,P4-Bis(5'-adenosyl)tetraphosphate. Adenylyl sulfate + ATP <=> Sulfate + P1,P4-Bis(5'-adenosyl)tetraphosphate (R01618, EC 2.7.7.53). Catalysed by ATP adenylyltransferase: A2T55_10080.

Name of this pathway: Purine metabolism - Brevibacterium linens BS258
KEGG pathway bly00230
Class: Metabolism > Nucleotide metabolism

Modules complete in this genome
- Adenine ribonucleotide biosynthesis, IMP => ADP,ATP (M00049)
- Guanine ribonucleotide biosynthesis, IMP => GDP,GTP (M00050)
- Deoxyribonucleotide biosynthesis, ADP/GDP/CDP/UDP => dATP/dGTP/dCTP/dUTP (M00053)
- PRPP biosynthesis, ribose-5P => PRPP (M00005)
- Guanine ribonucleotide degradation, GMP => Urate (M00959)
- Adenine ribonucleotide degradation, AMP => Urate (M00958)
